Organism: Homo sapiens

Components:
1. ZBTB43 (Zinc finger and BTB domain-containing protein 43, UniProt O43298)
2. ZIC2 (Zinc finger protein ZIC 2, UniProt O95409)
3. HOXC9 (Homeobox protein Hox-C9, UniProt P31274)
4. TTC23 (Tetratricopeptide repeat protein 23, UniProt Q5W5X9)
5. RAI1 (Retinoic acid-induced protein 1, UniProt Q7Z5J4)
6. NAGK (N-acetyl-D-glucosamine kinase, UniProt Q9UJ70)

hu.MAP: huMAP3_06910.1
Evidence: machine learning method evidence used in automatic assertion (ECO:0008004)

Complex: Predicted complex HOXC9-NAGK-RAI1-TTC23 and others
Complex Portal accession: CPX-23969